# Chloroalkane and chloroalkene degradation - Paracoccus aerodenitrificans
KEGG pathway paez00625
Organism: Paracoccus aerodenitrificans (Prokaryotes > Bacteria > Alphaproteobacteria > Paracoccus)
Projected from a reference pathway through KEGG orthologs, so not all of it need apply to this organism.
Class: Metabolism > Xenobiotics biodegradation and metabolism

Reactions:
- Chloroacetaldehyde => Chloroacetic acid. Chloroacetaldehyde + NAD+ + H2O <=> Chloroacetic acid + NADH + H+ (R05286, EC 1.2.1.3). Catalysed by aldehyde dehydrogenase (NAD+): PAE61_01815, PAE61_07615, PAE61_10275.
- trans-3-Chloro-2-propene-1-ol => trans-3-Chloroallyl aldehyde. trans-3-Chloro-2-propene-1-ol + NAD+ <=> trans-3-Chloroallyl aldehyde + NADH + H+ (R05233, EC 1.1.1.1). Catalysed by S-(hydroxymethyl)glutathione dehydrogenase / alcohol dehydrogenase: PAE61_02325.
- trans-3-Chloroallyl aldehyde => trans-3-Chloroacrylic acid. trans-3-Chloroallyl aldehyde + H2O <=> trans-3-Chloroacrylic acid + 2 H+ (R05237, EC 1.2.1.3). Catalysed by aldehyde dehydrogenase (NAD+): PAE61_01815, PAE61_07615, PAE61_10275.
- cis-3-Chloro-2-propene-1-ol => cis-3-Chloroallyl aldehyde. cis-3-Chloro-2-propene-1-ol + NAD+ <=> cis-3-Chloroallyl aldehyde + NADH + H+ (R05234, EC 1.1.1.1). Catalysed by S-(hydroxymethyl)glutathione dehydrogenase / alcohol dehydrogenase: PAE61_02325.
- cis-3-Chloroallyl aldehyde => cis-3-Chloroacrylic acid. cis-3-Chloroallyl aldehyde + H2O <=> cis-3-Chloroacrylic acid + 2 H+ (R05238, EC 1.2.1.3). Catalysed by aldehyde dehydrogenase (NAD+): PAE61_01815, PAE61_07615, PAE61_10275.
